MapMan bin: Vesicle trafficking > exocytic trafficking
Species: Solanum tuberosum
Database: MapMan bin assignment (Mercator4 v7, UniTato)
Identifier: 22.4
Parent bin: Vesicle trafficking
Child terms with annotated genes: Vesicle trafficking > exocytic trafficking > cross-kingdom extracellular vesicle trafficking (9); Vesicle trafficking > exocytic trafficking > Exocyst complex (39); Vesicle trafficking > exocytic trafficking > exocytosis regulation (11); Vesicle trafficking > exocytic trafficking > secretory vesicle trafficking (5)

Vesicle trafficking > exocytic trafficking > cross-kingdom extracellular vesicle trafficking (9):
- Soltu.DM.01G001520
- Soltu.DM.01G002670
- Soltu.DM.03G010490
- Soltu.DM.07G001390
- Soltu.DM.10G004460
- Soltu.DM.10G025490
- Soltu.DM.12G000110
- Soltu.DM.12G022880
- Soltu.DM.12G027950

Vesicle trafficking > exocytic trafficking > Exocyst complex (39):
- Soltu.DM.02G030940
- Soltu.DM.03G037000
- Soltu.DM.03G013660
- Soltu.DM.03G029230
- Soltu.DM.03G037660
- Soltu.DM.09G021740
- Soltu.DM.10G025400
- Soltu.DM.09G007300
- Soltu.DM.06G022280
- Soltu.DM.09G007280
- Soltu.DM.06G004500
- Soltu.DM.12G004040
- Soltu.DM.03G007930
- Soltu.DM.11G004380
- Soltu.DM.09G007290
- Soltu.DM.03G024710
- Soltu.DM.09G023610
- Soltu.DM.04G028330
- Soltu.DM.05G025380
- Soltu.DM.04G027070
- Soltu.DM.02G034430
- Soltu.DM.11G012730
- Soltu.DM.08G018500
- Soltu.DM.12G005520
- Soltu.DM.04G032530
- Soltu.DM.08G014250
- Soltu.DM.01G007530
- Soltu.DM.05G012370
- Soltu.DM.12G008630
- Soltu.DM.04G006530
- Soltu.DM.12G004110
- Soltu.DM.04G001160
- Soltu.DM.11G012740
- Soltu.DM.11G007250
- Soltu.DM.02G012010
- Soltu.DM.12G007680
- Soltu.DM.06G031080
- Soltu.DM.11G026460
- Soltu.DM.11G018120

Vesicle trafficking > exocytic trafficking > exocytosis regulation (11):
- Soltu.DM.02G018220
- Soltu.DM.02G024500
- Soltu.DM.03G032640
- Soltu.DM.03G034140
- Soltu.DM.05G012740
- Soltu.DM.07G019310
- Soltu.DM.08G021960
- Soltu.DM.10G004430
- Soltu.DM.10G005180
- Soltu.DM.10G007940
- Soltu.DM.12G028340

Vesicle trafficking > exocytic trafficking > secretory vesicle trafficking (5):
Soltu.DM.07G007000, Soltu.DM.07G006990, Soltu.DM.07G006880, Soltu.DM.01G038460, Soltu.DM.06G028620
